Gravitropism under normal or artificial gravity environments

Organism: Solanum lycopersicum
Source: Plant Reactome R-SLY-9826798; GO: gravitropism (GO:0009630)

Inferred computationally, by protein orthology, from the curated rice pathway; names of forms and residue numbers follow that pathway's proteins.

Parent pathway: Responses to stimuli: abiotic stimuli and stresses
Child pathways:
- Regulation of seed germination and coleoptile growth under submergence and normal gravity environment
- Root gravitropism
- Shoot gravitropism: development, growth, and architecture of shoot in response to gravity

Participating genes (sub-pathways included) (144): AGP-S2, AgpL1, BBX20, BZR1, ERF-H4, EXPB2, FESOD, GBSS1, KN1, KN4, LAT61, LOC100134906, LOC100316881, LOC100316882, LOC101244234, LOC101244283, LOC101244400, LOC101246143, LOC101246746, LOC101246806, LOC101246812, LOC101246965, LOC101247043, LOC101247060, LOC101247504, LOC101248277, LOC101248801, LOC101248897, LOC101248902, LOC101249128, LOC101249955, LOC101249999, LOC101250336, LOC101250396, LOC101250535, LOC101250698, LOC101250828, LOC101250869, LOC101251349, LOC101251449, LOC101251928, LOC101251987, LOC101252191, LOC101252398, LOC101252765, LOC101252941, LOC101253004, LOC101253781, LOC101253868, LOC101254370, LOC101254620, LOC101254638, LOC101255152, LOC101255219, LOC101255581, LOC101255765, LOC101255767, LOC101256065, LOC101256231, LOC101256386, LOC101256801, LOC101257090, LOC101258151, LOC101258471, LOC101258576, LOC101258825, LOC101258987, LOC101259144, LOC101259290, LOC101259430, LOC101260455, LOC101260897, LOC101260929, LOC101261778, LOC101261941, LOC101262232, LOC101262472, LOC101262486, LOC101262960, LOC101263550, LOC101264045, LOC101264705, LOC101264779, LOC101265193, LOC101265614, LOC101265663, LOC101266155, LOC101267287, LOC101267581, LOC101267676, LOC101267885, LOC101268090, LOC101268109, LOC101268231, LOC101268420, LOC104648613, LOC543968, MAX1, NAC2, PIN10, PIN2, PIN7, PIN8, PIN9, RBOH1, SODCC.1, SODCP.2, Solyc01g068410.3, Solyc03g082620.3, Solyc03g083095.1, Solyc04g074810.3, Solyc04g077860.3, Solyc04g078770.3, Solyc04g081020.3, Solyc05g026490.3, Solyc06g005310.3, Solyc06g009220.3, Solyc06g060830.3, Solyc06g064800.1, Solyc06g072890.2, Solyc06g075660.3, Solyc07g042460.2, Solyc07g052450.2, Solyc07g055120.3, Solyc07g064830.3, Solyc08g048370.3, Solyc08g048390.2, Solyc08g078410.1, Solyc08g078420.1, Solyc09g065750.3, Solyc10g079405.1, Solyc11g008040.2, Solyc11g031950.1, Solyc12g056430.1, TCP4, TCP6, WRKY31, WRKY40, WRKY41, WRKY45, WRKY46, YABBY2, YABBY2a, agpL3
Oryza sativa Japonica Group genes: CPK13, CPK5, RBOHE, RBOHF